Riboflavin biosynthesis in Grimontia indica

Class: Cofactor biosynthesis. Proteins placed by automatic annotation (unreviewed entries).

Sub-pathway: 2-hydroxy-3-oxobutyl phosphate from D-ribulose 5-phosphate
Step 1 of 1: 3,4-dihydroxy-2-butanone-4-phosphate synthase (EC 4.1.99.12). Genes: ribB (D515_00204, R1ITH6), ribB (D515_00862, R1IXL3)
  D-ribulose 5-phosphate = (2S)-2-hydroxy-3-oxobutyl phosphate + formate + H(+) [RHEA:18457]

Sub-pathway: 5-amino-6-(D-ribitylamino)uracil from GTP
Step 1 of 4: GTP cyclohydrolase II (EC 3.5.4.25). Genes: ribA (D515_02689, R1IM30)
  GTP + 4 H2O = 2,5-diamino-6-hydroxy-4-(5-phosphoribosylamino)-pyrimidine + formate + 2 phosphate + 3 H(+) [RHEA:23704]
Step 2 of 4: diaminohydroxyphosphoribosylaminopyrimidine deaminase (EC 3.5.4.26); 5-amino-6-(5-phosphoribosylamino)uracil reductase (EC 1.1.1.193). Genes: D515_00202 (R1IZH6)
  2,5-diamino-6-hydroxy-4-(5-phosphoribosylamino)-pyrimidine + H2O + H(+) = 5-amino-6-(5-phospho-D-ribosylamino)uracil + NH4(+) [RHEA:21868]
  5-amino-6-(5-phospho-D-ribitylamino)uracil + NADP(+) = 5-amino-6-(5-phospho-D-ribosylamino)uracil + NADPH + H(+) [RHEA:17845]

Sub-pathway: riboflavin from 2-hydroxy-3-oxobutyl phosphate and 5-amino-6-(D-ribitylamino)uracil
Step 1 of 2: 6,7-dimethyl-8-ribityllumazine synthase (EC 2.5.1.78). Genes: ribH (D515_00205, R1GX80)
  (2S)-2-hydroxy-3-oxobutyl phosphate + 5-amino-6-(D-ribitylamino)uracil = 6,7-dimethyl-8-(1-D-ribityl)lumazine + phosphate + 2 H2O + H(+) [RHEA:26152]
